C.cajan_07419 targets
Cajanus cajan, PlantRegMap

Method: promoter scan with the factor's binding motif, no further support

Genes with the motif in their promoter (744):
C.cajan_25218, C.cajan_40606, C.cajan_06179, C.cajan_25224, C.cajan_44041, C.cajan_40618, C.cajan_34016, C.cajan_15006, C.cajan_00852, C.cajan_46555, C.cajan_33708, C.cajan_04119, C.cajan_43812, C.cajan_25276, C.cajan_01806, C.cajan_26856, C.cajan_23710, C.cajan_27006, C.cajan_25846, C.cajan_44000, C.cajan_47711, C.cajan_07370, C.cajan_30616, C.cajan_23970, C.cajan_07299,
C.cajan_24280, C.cajan_30489, C.cajan_30172, C.cajan_24147, C.cajan_08163, C.cajan_07007, C.cajan_23092, C.cajan_11505, C.cajan_27111, C.cajan_34307, C.cajan_19557, C.cajan_43526, C.cajan_10902, C.cajan_04193, C.cajan_11050, C.cajan_46038, C.cajan_24517, C.cajan_05852, C.cajan_01433, C.cajan_27337, C.cajan_13829, C.cajan_32089, C.cajan_28585, C.cajan_44530, C.cajan_44426,
C.cajan_15908, C.cajan_29594, C.cajan_17535, C.cajan_20071, C.cajan_06625, C.cajan_44011, C.cajan_28031, C.cajan_22834, C.cajan_19340, C.cajan_35343, C.cajan_24498, C.cajan_26655, C.cajan_24801, C.cajan_38840, C.cajan_34822, C.cajan_11933, C.cajan_21377, C.cajan_18648, C.cajan_19119, C.cajan_13101, C.cajan_22730, C.cajan_42593, C.cajan_00546, C.cajan_27280, C.cajan_01480,
C.cajan_09827, C.cajan_34154, C.cajan_47779, C.cajan_33950, C.cajan_30801, C.cajan_38311, C.cajan_09098, C.cajan_21322, C.cajan_07396, C.cajan_17324, C.cajan_29628, C.cajan_18566, C.cajan_39210, C.cajan_17333, C.cajan_12511, C.cajan_40265, C.cajan_02233, C.cajan_15866, C.cajan_34335, C.cajan_36405, C.cajan_20189, C.cajan_14644, C.cajan_47110, C.cajan_34635, C.cajan_21796,
C.cajan_29160, C.cajan_44444, C.cajan_35683, C.cajan_09862, C.cajan_03659, C.cajan_04532, C.cajan_00309, C.cajan_36466, C.cajan_34011, C.cajan_08389, C.cajan_36094, C.cajan_03482, C.cajan_06697, C.cajan_23782, C.cajan_17981, C.cajan_25622, C.cajan_40252, C.cajan_16505, C.cajan_19245, C.cajan_24275, C.cajan_14525, C.cajan_04973, C.cajan_40529, C.cajan_35237, C.cajan_15793,
C.cajan_42248, C.cajan_47469, C.cajan_08645, C.cajan_06236, C.cajan_13799, C.cajan_33161, C.cajan_29713, C.cajan_12053, C.cajan_12330, C.cajan_25827, C.cajan_05015, C.cajan_16909, C.cajan_04474, C.cajan_10727, C.cajan_36477, C.cajan_09574, C.cajan_45237, C.cajan_37324, C.cajan_04137, C.cajan_02420, C.cajan_36838, C.cajan_11806, C.cajan_46042, C.cajan_09361, C.cajan_20164,
C.cajan_28424, C.cajan_33654, C.cajan_09599, C.cajan_27063, C.cajan_23869, C.cajan_04544, C.cajan_03837, C.cajan_29176, C.cajan_21513, C.cajan_44314, C.cajan_11196, C.cajan_15002, C.cajan_04302, C.cajan_18594, C.cajan_28397, C.cajan_05312, C.cajan_42765, C.cajan_18899, C.cajan_25039, C.cajan_12925, C.cajan_39787, C.cajan_28759, C.cajan_06250, C.cajan_10423, C.cajan_41775,
C.cajan_36944, C.cajan_25970, C.cajan_23927, C.cajan_22410, C.cajan_04127, C.cajan_02608, C.cajan_21262, C.cajan_32076, C.cajan_42314, C.cajan_23203, C.cajan_25843, C.cajan_47493, C.cajan_03234, C.cajan_46070, C.cajan_12501, C.cajan_13791, C.cajan_09145, C.cajan_38390, C.cajan_02859, C.cajan_14315, C.cajan_31563, C.cajan_22383, C.cajan_17861, C.cajan_34146, C.cajan_34964,
C.cajan_02964, C.cajan_19617, C.cajan_28214, C.cajan_28244, C.cajan_00819, C.cajan_04395, C.cajan_46026, C.cajan_31284, C.cajan_45871, C.cajan_12752, C.cajan_04009, C.cajan_01554, C.cajan_46691, C.cajan_48555, C.cajan_44556, C.cajan_25380, C.cajan_39130, C.cajan_00808, C.cajan_10761, C.cajan_32306, C.cajan_28350, C.cajan_07348, C.cajan_46865, C.cajan_30278, C.cajan_29446,
C.cajan_30716, C.cajan_42992, C.cajan_37264, C.cajan_48331, C.cajan_16269, C.cajan_28338, C.cajan_16928, C.cajan_20168, C.cajan_13182, C.cajan_09062, C.cajan_39878, C.cajan_42284, C.cajan_26728, C.cajan_32969, C.cajan_43617, C.cajan_29855, C.cajan_28604, C.cajan_39731, C.cajan_18576, C.cajan_35518, C.cajan_18298, C.cajan_38885, C.cajan_28311, C.cajan_37175, C.cajan_20727,
C.cajan_09974, C.cajan_39411, C.cajan_39196, C.cajan_25483, C.cajan_19981, C.cajan_29600, C.cajan_27940, C.cajan_16037, C.cajan_20770, C.cajan_30230, C.cajan_35912, C.cajan_25299, C.cajan_31297, C.cajan_09842, C.cajan_31454, C.cajan_00760, C.cajan_14079, C.cajan_30717, C.cajan_23471, C.cajan_10104, C.cajan_46292, C.cajan_39714, C.cajan_42589, C.cajan_16360, C.cajan_01805,
C.cajan_39400, C.cajan_00982, C.cajan_16460, C.cajan_04635, C.cajan_27036, C.cajan_04859, C.cajan_05458, C.cajan_27209, C.cajan_29693, C.cajan_09189, C.cajan_12707, C.cajan_21570, C.cajan_14655, C.cajan_19275, C.cajan_05055, C.cajan_34029, C.cajan_03758, C.cajan_18468, C.cajan_36411, C.cajan_07023, C.cajan_20413, C.cajan_08331, C.cajan_04489, C.cajan_43272, C.cajan_18709,
C.cajan_42821, C.cajan_31432, C.cajan_15676, C.cajan_22765, C.cajan_37059, C.cajan_43998, C.cajan_26428, C.cajan_07461, C.cajan_48242, C.cajan_33877, C.cajan_04866, C.cajan_05121, C.cajan_27514, C.cajan_05855, C.cajan_03939, C.cajan_45412, C.cajan_48308, C.cajan_29833, C.cajan_22666, C.cajan_35018, C.cajan_21149, C.cajan_00147, C.cajan_21296, C.cajan_45674, C.cajan_32925,
C.cajan_08643, C.cajan_20736, C.cajan_20332, C.cajan_29183, C.cajan_26411, C.cajan_39893, C.cajan_02571, C.cajan_43190, C.cajan_09080, C.cajan_01379, C.cajan_27116, C.cajan_32400, C.cajan_41376, C.cajan_34306, C.cajan_39614, C.cajan_07706, C.cajan_26463, C.cajan_28400, C.cajan_38844, C.cajan_28211, C.cajan_32177, C.cajan_19078, C.cajan_03378, C.cajan_45873, C.cajan_09720,
C.cajan_39067, C.cajan_48161, C.cajan_28778, C.cajan_25389, C.cajan_20038, C.cajan_28187, C.cajan_26923, C.cajan_02635, C.cajan_14418, C.cajan_40306, C.cajan_12829, C.cajan_12386, C.cajan_27248, C.cajan_47406, C.cajan_02310, C.cajan_39072, C.cajan_16111, C.cajan_42785, C.cajan_18370, C.cajan_16311, C.cajan_04889, C.cajan_16788, C.cajan_04144, C.cajan_41925, C.cajan_00245,
C.cajan_01868, C.cajan_43056, C.cajan_03283, C.cajan_15693, C.cajan_05691, C.cajan_46066, C.cajan_36299, C.cajan_26479, C.cajan_14378, C.cajan_47462, C.cajan_25971, C.cajan_18914, C.cajan_27203, C.cajan_21330, C.cajan_43193, C.cajan_43409, C.cajan_08357, C.cajan_47553, C.cajan_02812, C.cajan_41441, C.cajan_13144, C.cajan_02776, C.cajan_09242, C.cajan_34718, C.cajan_21428,
C.cajan_17236, C.cajan_41779, C.cajan_42940, C.cajan_42571, C.cajan_23117, C.cajan_14214, C.cajan_25655, C.cajan_43415, C.cajan_27103, C.cajan_43120, C.cajan_35989, C.cajan_35699, C.cajan_16706, C.cajan_37712, C.cajan_04512, C.cajan_20331, C.cajan_02408, C.cajan_46480, C.cajan_04672, C.cajan_40619, C.cajan_07864, C.cajan_21979, C.cajan_09774, C.cajan_22558, C.cajan_15594,
C.cajan_21300, C.cajan_18220, C.cajan_43182, C.cajan_42594, C.cajan_25891, C.cajan_32420, C.cajan_44371, C.cajan_02328, C.cajan_32155, C.cajan_44632, C.cajan_06789, C.cajan_19242, C.cajan_34470, C.cajan_04197, C.cajan_15626, C.cajan_12793, C.cajan_03118, C.cajan_10460, C.cajan_44524, C.cajan_45948, C.cajan_29769, C.cajan_27920, C.cajan_33655, C.cajan_39868, C.cajan_10253,
C.cajan_00693, C.cajan_20606, C.cajan_15663, C.cajan_39909, C.cajan_32656, C.cajan_44411, C.cajan_15020, C.cajan_21678, C.cajan_25361, C.cajan_12160, C.cajan_07360, C.cajan_07942, C.cajan_13529, C.cajan_01321, C.cajan_06881, C.cajan_07452, C.cajan_16828, C.cajan_02177, C.cajan_40614, C.cajan_40300, C.cajan_46933, C.cajan_34073, C.cajan_28950, C.cajan_38279, C.cajan_23173,
C.cajan_46228, C.cajan_35698, C.cajan_42089, C.cajan_42147, C.cajan_29450, C.cajan_02975, C.cajan_12544, C.cajan_45768, C.cajan_30741, C.cajan_42616, C.cajan_44346, C.cajan_16057, C.cajan_20725, C.cajan_26027, C.cajan_05982, C.cajan_02176, C.cajan_15515, C.cajan_32282, C.cajan_30848, C.cajan_10877, C.cajan_41759, C.cajan_10991, C.cajan_25131, C.cajan_34853, C.cajan_37140,
C.cajan_11514, C.cajan_00275, C.cajan_39719, C.cajan_33638, C.cajan_38517, C.cajan_24549, C.cajan_22216, C.cajan_10939, C.cajan_09606, C.cajan_27056, C.cajan_10804, C.cajan_36747, C.cajan_18677, C.cajan_33218, C.cajan_24376, C.cajan_46699, C.cajan_19625, C.cajan_37487, C.cajan_26292, C.cajan_39535, C.cajan_06889, C.cajan_47476, C.cajan_40991, C.cajan_08597, C.cajan_42164,
C.cajan_45987, C.cajan_47845, C.cajan_18411, C.cajan_05096, C.cajan_42321, C.cajan_11922, C.cajan_26819, C.cajan_24896, C.cajan_46989, C.cajan_40498, C.cajan_12526, C.cajan_27571, C.cajan_39608, C.cajan_03364, C.cajan_05548, C.cajan_19584, C.cajan_19357, C.cajan_02493, C.cajan_26034, C.cajan_35972, C.cajan_40916, C.cajan_27414, C.cajan_25250, C.cajan_33506, C.cajan_26408,
C.cajan_12827, C.cajan_03724, C.cajan_12348, C.cajan_45850, C.cajan_24598, C.cajan_36373, C.cajan_00577, C.cajan_04298, C.cajan_31437, C.cajan_42153, C.cajan_28330, C.cajan_28678, C.cajan_45553, C.cajan_35441, C.cajan_06840, C.cajan_05890, C.cajan_01769, C.cajan_12808, C.cajan_31453, C.cajan_22182, C.cajan_42149, C.cajan_15290, C.cajan_34875, C.cajan_39335, C.cajan_27451,
C.cajan_30792, C.cajan_33202, C.cajan_38186, C.cajan_18757, C.cajan_24828, C.cajan_00993, C.cajan_33089, C.cajan_24817, C.cajan_21339, C.cajan_07590, C.cajan_32769, C.cajan_02944, C.cajan_43053, C.cajan_00606, C.cajan_35607, C.cajan_10538, C.cajan_08294, C.cajan_39687, C.cajan_41602, C.cajan_13596, C.cajan_08356, C.cajan_11573, C.cajan_17172, C.cajan_02118, C.cajan_42685,
C.cajan_05640, C.cajan_42144, C.cajan_19586, C.cajan_35459, C.cajan_20130, C.cajan_04006, C.cajan_30858, C.cajan_17823, C.cajan_47616, C.cajan_25635, C.cajan_36412, C.cajan_14420, C.cajan_36690, C.cajan_45568, C.cajan_18696, C.cajan_03336, C.cajan_20524, C.cajan_21605, C.cajan_48319, C.cajan_10697, C.cajan_46457, C.cajan_40964, C.cajan_36303, C.cajan_25791, C.cajan_09322,
C.cajan_10013, C.cajan_08166, C.cajan_37778, C.cajan_24427, C.cajan_33702, C.cajan_01327, C.cajan_37331, C.cajan_38891, C.cajan_04755, C.cajan_00970, C.cajan_38496, C.cajan_45129, C.cajan_25243, C.cajan_25305, C.cajan_26118, C.cajan_39477, C.cajan_27191, C.cajan_34173, C.cajan_08167, C.cajan_01015, C.cajan_33336, C.cajan_42788, C.cajan_14011, C.cajan_45178, C.cajan_18151,
C.cajan_27253, C.cajan_22713, C.cajan_34032, C.cajan_12568, C.cajan_32772, C.cajan_39131, C.cajan_38424, C.cajan_44014, C.cajan_40830, C.cajan_38325, C.cajan_06579, C.cajan_27889, C.cajan_42079, C.cajan_34026, C.cajan_27906, C.cajan_31093, C.cajan_15843, C.cajan_43142, C.cajan_11792, C.cajan_28017, C.cajan_34801, C.cajan_35635, C.cajan_24050, C.cajan_22157, C.cajan_04702,
C.cajan_43530, C.cajan_16966, C.cajan_17610, C.cajan_45657, C.cajan_29203, C.cajan_44500, C.cajan_04118, C.cajan_29384, C.cajan_27942, C.cajan_39182, C.cajan_18049, C.cajan_00684, C.cajan_45585, C.cajan_11535, C.cajan_20144, C.cajan_13523, C.cajan_07197, C.cajan_04224, C.cajan_46275, C.cajan_29039, C.cajan_44857, C.cajan_48500, C.cajan_37407, C.cajan_19666, C.cajan_09551,
C.cajan_32090, C.cajan_42590, C.cajan_21749, C.cajan_21089, C.cajan_31978, C.cajan_41578, C.cajan_36387, C.cajan_28624, C.cajan_22357, C.cajan_37060, C.cajan_09452, C.cajan_01977, C.cajan_10344, C.cajan_25056, C.cajan_25724, C.cajan_39115, C.cajan_27185, C.cajan_00499, C.cajan_41735, C.cajan_00669, C.cajan_22436, C.cajan_33952, C.cajan_06276, C.cajan_10730, C.cajan_38658,
C.cajan_31161, C.cajan_44372, C.cajan_19369, C.cajan_38515, C.cajan_31245, C.cajan_00537, C.cajan_02820, C.cajan_43527, C.cajan_00355, C.cajan_13824, C.cajan_19891, C.cajan_19505, C.cajan_14055, C.cajan_13129, C.cajan_28328, C.cajan_03879, C.cajan_13561, C.cajan_00419, C.cajan_33131
